DTMP biosynthesis via salvage pathway in Shimia gijangensis

Class: Pyrimidine metabolism. Proteins placed by automatic annotation (unreviewed entries).

Sub-pathway: dTMP from thymine
Step 1 of 2: thymidine phosphorylase (EC 2.4.2.4); pyrimidine-nucleoside phosphorylase (EC 2.4.2.2). Genes: deoA (SAMN05444000_11849, A0A1M6PHV2)
  thymidine + phosphate = 2-deoxy-alpha-D-ribose 1-phosphate + thymine [RHEA:16037]
